Nutrient uptake > nitrogen assimilation > nitrate uptake system > signalling factor (NRG2)
Vaccinium macrocarpon, MapMan bin assignment (PLAZA 5.0)

Identifier: 25.1.2.2
Parent bin: Nutrient uptake > nitrogen assimilation > nitrate uptake system

Genes assigned to this bin (2):
- vmacro21058
- vmacro13495
